pyrimidine salvage pathway

Organism: Rosa multiflora
Source: RmultifloraCyc enzyme list, placed on PMN pathways by enzyme name (computationally predicted pathway/genome database)

Reaction steps:
1. uridine + H2O => D-ribofuranose + uracil (EC 3.2.2.3; URIDINE-NUCLEOSIDASE-RXN)
   no enzyme is linked to this step in the database
   follows step 3
2. 5-phospho-α-D-ribose 1-diphosphate + uracil => diphosphate + UMP (EC 2.4.2.9; URACIL-PRIBOSYLTRANS-RXN)
   enzyme: uracil phosphoribosyltransferase, encoded by RMU_CO8519037.1_G000001, RMU_SC0000770.1_G000021, RMU_SC0002277.1_G000006, RMU_SC0003512.1_G000003, RMU_SC0004362.1_G000003, RMU_SSC0000282.1_G000014
3. UMP + H2O => uridine + phosphate (EC 3.1.3.5; RXNQT-4150)
   no enzyme is linked to this step in the database
   follows step 4
4. uridine + GTP => H+ + UMP + GDP (EC 2.7.1.48; URKI-RXN)
   no enzyme is linked to this step in the database

Genes (6): RMU_CO8519037.1_G000001, RMU_SC0000770.1_G000021, RMU_SC0002277.1_G000006, RMU_SC0003512.1_G000003, RMU_SC0004362.1_G000003, RMU_SSC0000282.1_G000014

Identifier: PWYQT-4445
Pathway class: Pyrimidine Nucleotide Biosynthesis
Linked pathways: 5-phospho-α-D-ribose 1-diphosphate -> PRPP biosynthesis; UMP -> UMP biosynthesis I

Summary (from the reference record of this pathway):
General background: Pyrimidine nucleotide are essential compounds required in a plethora of metabolic events that ensure normal growth, development and reproduction of plants [PMID 16669783]. As true for the nucleotides fabricated in the superpathway of purine nucleotides de novo biosynthesis I pyrimidines are produced in a energy consuming biosynthetic pathway (see UMP biosynthesis), hence plants have developed ways to recycle nucleosides and components in metabolic low-cost pathways such as in the pyrimidine salvage pathway (this pathway). It appears that a tight correlation exists in plants which connects pyrimidine de novo biosynthesis and salvage pathway in a coordinately regulated manner [PMID 15820655]. When cells are at rest the demand for nucleotides can be generally satisfied by reusing preformed nucleosides and bases through the corresponding salvage pathways. It has also been reported that in time of high requisition such as germination, pollen tube growth, flowering, and seed set the salvage pathway appears to be the preferred source for nucleotide production during the first few hours which only later on switches over to the de novo biosynthesis of pyrimidine nucleotides [PMID 14977572]. About the pathway: Uridine 5'-monophosphate (UMP) is the end product of the de novo biosynthesis. UMP can be recycled via two compounds involved in pyrimidine metabolism, i.e. the base uracil and the nucleoside uridine. Uracil is the only base that can be directly reused whereas pyrimidine nucleosides such as uridine and cytidine are restored to their corresponding nucleotides UMP and CMP, respectively [PMID 5075284]. The only enzyme that has been functionally characterized in the Arabidopsis pathway is the bi-functional uridine kinase/ uracil phosphoribosyltransferase (AtUK/UPRT1). The uridine kinase activity was found in the N-terminal region of the gene whereas the uracil phosphoribosyltransferase activity was located in the C-terminal region. The molecular function of UK, i.e. catalyzing the formation of uridine 5'-monophosphate (UMP) from uridine and adenine 5'-triphosphate (ATP) and UPRT, i.e. catalyzing the formation of UMP from uracil and phosphoribosyl-α-1-pyrophosphate (PRPP), respectively was confirmed in mutants and double mutants of E. coli [PMID 17143579]. It has been shown that certain enzymes involved in salvage pathways e.g. uracil phosphoribosyltransferase (UPRT) exist in small gene families in plants with the isoforms being differentially expressed either in the cytosol or plastids [PMID 15806101] [PMID 14593172]. The two other enzymes of the Arabidopsis pyrimidine salvage pathway, i.e. the pyrimidin specific 5'-nucleotidase (EC 3.1.3.5) and the uridine nucleosidase (EC 3.2.2.3) have not yet been cloned and remain to be characterized.
